Hepatitis B - Ailuropoda melanoleuca (giant panda)
KEGG pathway aml05161
Organism: Ailuropoda melanoleuca (giant panda) (Eukaryotes > Animals > Mammals > Carnivora)
Derived from the reference map by orthology, which does not show that the pathway is active here.
Class: Human Diseases > Infectious disease: viral

Hepatitis B virus (HBV) is an enveloped virus and contains a partially double-stranded relaxed circular DNA (RC-DNA) genome. After entry into hepatocytes, HBV RC-DNA is transported to the nucleus and converted into a covalently closed circular molecule cccDNA. The cccDNA is the template for transcription of all viral RNAs including the pregenomic RNA (pgRNA), encoding for 7 viral proteins: large, middle, and small envelope proteins (LHBs, MHBs, and SHBs) that form the surface antigen (HBsAg), the core antigen (HBcAg), the e antigen (HBeAg), the HBV polymerase, and the regulatory protein X (HBx). The pgRNA interacts with the viral polymerase protein to initiate the encapsidation into the core particles. Through endoplasmic reticulum, the core particles finish assembling with the envelope proteins and are released. HBV infection leads to a wide spectrum of liver diseases raging from chronic hepatitis, cirrhosis to hepatocellular carcinoma. The mechanism of liver injury is still not clear. However, HBV proteins target host proteins, involved in a variety of functions, thus regulating transcription, cellular signaling cascades, proliferation, differentiation, and apoptosis.

## Interactions and regulation (reference wiring, genes placed by orthology)
- Key: -> activation, -| inhibition, => induced expression, =| repressed expression, --- binding, -+- dissociation, ..> indirect effect, -/- lost interaction, ... state change.
- TGFB1/TGFB2/TGFB3 -> the complex of TGFBR1 + TGFBR2
- TGFBR1 -> SMAD3 (phosphorylation)
- SMAD3 ... SMAD3
- SMAD3 => CDKN1A
- MAPK9/MAPK10/MAPK8 -> SMAD3 (phosphorylation)
- SMAD3 => MYC
- EGR2/EGR3 => FASLG
- EGR2/EGR3 --- EP300/CREBBP
- NFKB1 -| NFKB1/RELA
- NFKB1/RELA => MMP9/117800432 [MMP9]; BCL2
- NFKB1/RELA -+- NFKBIA
- FASLG -> FAS
- FAS -> FADD
- FADD -> the complex of CASP8 + CASP10
- the complex of CASP8 + CASP10 -> BID; CASP3
- PIK3CB group (PIK3CB, PIK3CG, PIK3CA, PIK3CD, PIK3R3, PIK3R2, PIK3R5, PIK3R1) -> AKT1/AKT2/AKT3 (phosphorylation, indirect effect)
- AKT1/AKT2/AKT3 -> CHUK/IKBKB/IKBKG (phosphorylation)
- AKT1/AKT2/AKT3 -| BAD (phosphorylation)
- CHUK/IKBKB/IKBKG -> NFKBIA
- 100465168 [CASP12] -> CASP3
- TP53 => BAX; FAS; CDKN1A
- CDKN1A -| the complex of CCNE1/CCNE2 + CDK2; the complex of CDK2 + CCNA1/CCNA2
- the complex of CCNE1/CCNE2 + CDK2 -> RB1
- RB1 -+- E2F1/E2F2/E2F3
- BCL2 -| BAX
- APAF1 -> CASP9
- APAF1 --- CYCS/100478150 [CYC]/105241648 [CYC]
- CASP9 -> CASP3
- BIRC5 -| CASP9; CASP3
- ATP6AP1 --- PRKCA/PRKCB/PRKCG
- CCNE1/CCNE2 -+- RB1
- JAK1 group (JAK1, JAK2, JAK3, TYK2) -> STAT1 group (STAT1, STAT2, STAT4, STAT5B, STAT6, 100469683 [STAT5A]); STAT3 (phosphorylation)
- MAPK9/MAPK10/MAPK8 -> JUN; SMAD4
- NFATC2 group (NFATC2, NFATC1, NFATC4, NFAT5, NFATC3) => TNF
- Calcium cation -> PTK2B
- PTK2B -> SRC
- SRC -> GRB2
- GRB2 -> SOS2/SOS1
- SOS2/SOS1 -> HRAS/KRAS/NRAS
- HRAS/KRAS/NRAS -> ARAF/BRAF/RAF1; MAP3K1
- ARAF/BRAF/RAF1 -> MAP2K1/MAP2K2 (phosphorylation)
- MAP2K1/MAP2K2 -> MAPK1/MAPK3 (phosphorylation)
- MAPK1/MAPK3 -> CREB1 group (CREB1, CREB3L3, CREB3L1, CREB3, CREB3L2, CREB3L4, ATF2, ATF4, CREB5, ATF6B) (phosphorylation, indirect effect)
- PRKCA/PRKCB/PRKCG -> ARAF/BRAF/RAF1
- NFKBIA -+- NFKB1/RELA
- the complex of CREB1 group + ATF2 => CXCL8; PCNA
- JUN/FOS => MMP9/117800432 [MMP9]
- TLR2 -> the complex of MYD88 + TIRAP
- the complex of MYD88 + TIRAP -> the complex of IRAK1 + IRAK4
- the complex of IRAK1 + IRAK4 -> TIRAP
- NFKB1/RELA => TNF; IL6/117803984 [IL6]
- IRAK4 -> TLR4; TRAF6
- TRAF6 -> TAB1
- TLR3 -> TICAM1
- TICAM1 -> TRAF3
- TRAF3 -> TBK1
- MAP3K7 -> CHUK/IKBKB/IKBKG; MAP2K1/MAP2K2; MAP2K3/MAP2K6; MAP2K4/MAP2K7 (phosphorylation)
- CHUK/IKBKB/IKBKG phosphorylates NFKBIA
- MAP2K3/MAP2K6 -> MAPK13 group (MAPK13, MAPK14, MAPK12, MAPK11) (phosphorylation)
- MAPK13 group -> MAPK9 group (MAPK9, MAPK10, MAPK8, JUN)
- MAP2K1/MAP2K2 -> MAPK13 group; MAPK9/MAPK10/MAPK8 (phosphorylation)
- MAPK9/MAPK10/MAPK8 -> SRC
- MAPK9/MAPK10/MAPK8 -> MAPK9 group (phosphorylation)
- 100476812 [IFNA] group (100476812 [IFNA], 100477057 [IFNA], 100477312 [IFNA], 100477562 [IFNA], 100478068 [IFNA], 100478321 [IFNA]) -> IFNAR1
- IFNAR1 -> the complex of STAT1 + STAT2 (phosphorylation, indirect effect)
- the complex of STAT1 + STAT2 => MYD88
- RIGI -> MAVS
- MAVS -> TRAF3
- IFIH1 -> MAVS
- the complex of TBK1 + IKBKE -> IRF3/IRF7 (phosphorylation)
- IRF3/IRF7 => 100476812 [IFNA] group; IFNB1

## Genes
- PIK3CB (100463775): phosphatidylinositol-4,5-bisphosphate 3-kinase, catalytic subunit beta [K00922; EC 2.7.1.153]
- PIK3CG (100470322): phosphatidylinositol-4 [K00922; EC 2.7.1.153]
- PIK3CA (100479294): phosphatidylinositol-4 [K00922; EC 2.7.1.153]
- PIK3CD (100479580): phosphatidylinositol-4 [K00922; EC 2.7.1.153]
- MMP9 (100475429): matrix metalloproteinase-9-like [K01403; EC 3.4.24.35]
- 117800432: matrix metalloproteinase-9-like [K01403; EC 3.4.24.35]
- APAF1 (100464163): apoptotic peptidase activating factor 1 [K02084]
- BAD (100473937): bcl2 antagonist of cell death-like [K02158]
- BAX (100471095): apoptosis regulator BAX-like [K02159]
- BCL2 (100484344): apoptosis regulator Bcl-2-like [K02161]
- CASP3 (100469056): caspase-3-like [K02187; EC 3.4.22.56]
- CDK2 (100468314): cell division protein kinase 2-like [K02206; EC 2.7.11.22]
- FADD (100468003): protein FADD-like [K02373]
- NFKB1 (100467906): nuclear factor NF-kappa-B p105 subunit [K02580]
- PIK3R3 (100467916): phosphatidylinositol 3-kinase regulatory subunit gamma-like [K02649]
- PIK3R2 (100475291): phosphatidylinositol 3-kinase regulatory subunit beta-like [K02649]
- PIK3R5 (100477067): phosphoinositide 3-kinase regulatory subunit 5-like [K02649]
- PIK3R1 (100483828): phosphatidylinositol 3-kinase regulatory subunit alpha-like [K02649]
- PRKCA (100477326): protein kinase C alpha type-like [K02677; EC 2.7.11.13]
- PRKCB (100478007): protein kinase C beta type-like [K02677, K19662; EC 2.7.11.13, 2.7.11.13]
- PRKCG (100484719): protein kinase C gamma type-like [K02677, K19663; EC 2.7.11.13, 2.7.11.13]
- HRAS (100473836): GTPase HRas-like [K02833]
- SOS2 (100474396): son of sevenless homolog 2 (Drosophila) [K03099]
- SOS1 (100482526): son of sevenless homolog 1 (Drosophila) [K03099]
- TNF (100471563): tumor necrosis factor-like [K03156]
- TRAF3 (100466406): TNF receptor-associated factor 3-like [K03174]
- TRAF6 (100483216): TNF receptor-associated factor 6-like [K03175; EC 2.3.2.27]
- ATP6AP1 (105242265): V-type proton ATPase subunit S1 [K03662]
- GRB2 (100468916): growth factor receptor-bound protein 2-like [K04364]
- BRAF (100469346): v-raf murine sarcoma viral oncogene homolog B1 [K04365; EC 2.7.11.1]
- RAF1 (100482255): v-raf-1 murine leukemia viral oncogene homolog 1 [K04366; EC 2.7.11.1]
- MAP2K1 (100478039): mitogen-activated protein kinase kinase 1 [K04368; EC 2.7.12.2]
- MAP2K2 (100465700): dual specificity mitogen-activated protein kinase kinase 2-like [K04369; EC 2.7.12.2]
- MAPK1 (100470035): mitogen-activated protein kinase 1-like [K04371; EC 2.7.11.24]
- MAPK3 (100472388): mitogen-activated protein kinase 3-like [K04371; EC 2.7.11.24]
- ATF4 (100476284): cyclic AMP-dependent transcription factor ATF-4-like [K04374]
- ELK1 (100481494): ETS domain-containing protein Elk-1-like [K04375]
- MYC (100464396): myc proto-oncogene protein-like [K04377]
- FOS (100474867): proto-oncogene c-Fos-like [K04379]
- TGFBR2 (100482939): transforming growth factor, beta receptor II (70/80kDa) [K04388; EC 2.7.11.30]
- FASLG (100468235): tumor necrosis factor ligand superfamily member 6-like [K04389]
- FAS (100473767): tumor necrosis factor receptor superfamily member 6-like [K04390]
- CASP8 (100472842): caspase 8, apoptosis-related cysteine peptidase [K04398; EC 3.4.22.61]
- CASP9 (100483760): caspase-9-like [K04399; EC 3.4.22.62]
- CASP10 (100475128): caspase-10-like [K04400; EC 3.4.22.63]
- TAB1 (100484077): TGF-beta-activated kinase 1 and MAP3K7-binding protein 1-like [K04403]
- TAB2 (100468085): TGF-beta-activated kinase 1 and MAP3K7-binding protein 2-like [K04404]
- MAP3K1 (100466442): mitogen-activated protein kinase kinase kinase 1, E3 ubiquitin protein ligase [K04416; EC 2.7.11.25]
- MAP3K7 (100466506): mitogen-activated protein kinase kinase kinase 7 [K04427; EC 2.7.11.25]
- MAP2K4 (100475919): dual specificity mitogen-activated protein kinase kinase 4-like [K04430; EC 2.7.12.2]
- MAP2K7 (100475975): dual specificity mitogen-activated protein kinase kinase 7-like [K04431; EC 2.7.12.2]
- MAP2K3 (100476678): mitogen-activated protein kinase kinase 3 [K04432; EC 2.7.12.2]
- MAP2K6 (100469111): mitogen-activated protein kinase kinase 6 [K04433; EC 2.7.12.2]
- MAPK9 (100477600): mitogen-activated protein kinase 9 [K04440; EC 2.7.11.24]
- MAPK10 (100477951): mitogen-activated protein kinase 10 [K04440; EC 2.7.11.24]
- MAPK8 (100482196): mitogen-activated protein kinase 8 [K04440; EC 2.7.11.24]
- MAPK13 (100465223): mitogen-activated protein kinase 13-like [K04441; EC 2.7.11.24]
- MAPK14 (100465476): mitogen-activated protein kinase 14-like [K04441; EC 2.7.11.24]
- MAPK12 (100480235): mitogen-activated protein kinase 12-like [K04441; EC 2.7.11.24]
- MAPK11 (100480483): mitogen-activated protein kinase 11-like [K04441; EC 2.7.11.24]
- NFATC2 (100464798): nuclear factor of activated T-cells, cytoplasmic, calcineurin-dependent 2 [K04446, K17332]
- NFATC1 (100470861): nuclear factor of activated T-cells, cytoplasmic, calcineurin-dependent 1 [K04446]
- NFATC4 (100471691): nuclear factor of activated T-cells [K04446, K17334]
- NFAT5 (100474909): nuclear factor of activated T-cells 5, tonicity-responsive [K04446]
- NFATC3 (100477832): nuclear factor of activated T-cells, cytoplasmic, calcineurin-dependent 3 [K04446, K17333]
- JAK2 (100481360): tyrosine-protein kinase JAK2-like [K04447; EC 2.7.10.2]
- JUN (100483834): transcription factor AP-1-like [K04448]
- ATF2 (100474135): activating transcription factor 2 [K04450]
- TP53 (100468516): cellular tumor antigen p53-like [K04451]
- AKT1 (100465793): RAC-alpha serine/threonine-protein kinase-like [K04456; EC 2.7.11.1]
- AKT2 (100468763): v-akt murine thymoma viral oncogene homolog 2 [K04456; EC 2.7.11.1]
- AKT3 (100480414): v-akt murine thymoma viral oncogene homolog 3 (protein kinase B, gamma) [K04456; EC 2.7.11.1]
- CHUK (100464675): conserved helix-loop-helix ubiquitous kinase [K04467; EC 2.7.11.10]
- EP300 (100468694): E1A binding protein p300 [K04498; EC 2.3.1.48]
- CREBBP (100480008): CREB-binding protein-like [K04498; EC 2.3.1.48]
- SMAD4 (100465063): mothers against decapentaplegic homolog 4-like [K04501]
- TGFBR1 (100475698): TGF-beta receptor type-1-like [K04674; EC 2.7.11.30]
- STAT3 (100469938): signal transducer and activator of transcription 3 (acute-phase response factor) [K04692]
- BID (100465439): BH3-interacting domain death agonist-like [K04726]
- MYD88 (100479307): myeloid differentiation primary response protein MyD88-like [K04729]
- IRAK1 (100484977): interleukin-1 receptor-associated kinase 1-like [K04730; EC 2.7.11.1]
- IRAK4 (100469127): interleukin-1 receptor-associated kinase 4 [K04733; EC 2.7.11.1]
- NFKBIA (100466997): NF-kappa-B inhibitor alpha-like [K04734]
- RELA (100480158): transcription factor p65-like [K04735]
- 100465168: caspase-12-like [K04741; EC 3.4.22.-]
- PCNA (100474064): proliferating cell nuclear antigen-like [K04802]
- IFNAR1 (100481921): interferon alpha/beta receptor 1-like [K05130]
- TLR3 (100468855): toll-like receptor 3 [K05401]
- TIRAP (100470794): toll/interleukin-1 receptor domain-containing adapter protein-like [K05403]
- IL6 (100477151): interleukin 6 (interferon, beta 2) [K05405]
- 117803984: interleukin 6 [K05405]
- TBK1 (100484104): TANK-binding kinase 1 [K05410; EC 2.7.11.10]
- IRF3 (100471184): interferon regulatory factor 3 [K05411]
- 100476812: interferon alpha-14-like [K05414]
- 100477057: interferon alpha-1/2-like [K05414]
- 100477312: interferon alpha-1/2-like [K05414]
- 100477562: interferon alpha-1/2-like [K05414]
- 100478068: interferon alpha [K05414]
- 100478321: interferon alpha-1/2-like [K05414]
- IFNB1 (100476556): interferon beta-like [K05415]
- SRC (100474271): v-src sarcoma (Schmidt-Ruppin A-2) viral oncogene homolog (avian) [K05704; EC 2.7.10.2]
- TICAM1 (100463778): TIR domain-containing adapter molecule 1-like [K05842]
- CREB1 (100477711): cyclic AMP-responsive element-binding protein 1-like [K05870]
- PTK2B (100478801): PTK2B protein tyrosine kinase 2 beta [K05871; EC 2.7.10.2]
- HSPG2 (100467831): heparan sulfate proteoglycan 2 [K06255]
- RB1 (100477714): retinoblastoma 1 [K06618]
- E2F3 (100484544): transcription factor E2F3-like [K06620]
- CDKN1A (100484923): cyclin-dependent kinase inhibitor 1-like [K06625]
- CCNE1 (100471009): cyclin E1 [K06626]
- CCNE2 (100483627): g1/S-specific cyclin-E2-like [K06626]
- CCNA1 (100475180): cyclin-A1-like [K06627]
- CCNA2 (100482271): cyclin A2 [K06627]
- IKBKB (100471679): inhibitor of kappa light polypeptide gene enhancer in B-cells, kinase beta [K07209; EC 2.7.11.10]
- IKBKG (100470223): inhibitor of kappa light polypeptide gene enhancer in B-cells, kinase gamma [K07210]
- IKBKE (100465112): inhibitor of nuclear factor kappa-B kinase subunit epsilon-like [K07211; EC 2.7.11.10]
- KRAS (100483919): GTPase KRas-like [K07827]
- NRAS (100464196): GTPase NRas-like [K07828]
- BIRC5 (100475314): baculoviral IAP repeat containing 5 [K08731]
- CYCS (100472074): cytochrome c-like [K08738]
- 100478150: cytochrome c [K08738]
- 105241648: cytochrome c [K08738]
- ARAF (100475955): serine/threonine-protein kinase A-Raf-like [K08845; EC 2.7.11.1]
- CREB5 (100474261): cyclic AMP-responsive element-binding protein 5-like [K09047]
- CREB3L3 (100465448): cyclic AMP-responsive element-binding protein 3-like protein 3-like [K09048]
- CREB3L1 (100470867): cyclic AMP-responsive element-binding protein 3-like protein 1-like [K09048]
- CREB3 (100472104): cyclic AMP-responsive element-binding protein 3-like [K09048]
- CREB3L2 (100483482): cAMP responsive element binding protein 3-like 2 [K09048]
- CREB3L4 (100484531): cyclic AMP-responsive element-binding protein 3-like protein 4-like [K09048]
- ATF6B (100476017): activating transcription factor 6 beta [K09049]
- E2F2 (100475779): transcription factor E2F2-like [K09389]
- IRF7 (100474086): interferon regulatory factor 7-like [K09447]
- CXCL8 (100472054): interleukin-8-like [K10030]
- DDB2 (100479738): DNA damage-binding protein 2-like [K10140]
- TLR2 (100465129): toll-like receptor 2-like [K10159]
- TLR4 (100472815): toll-like receptor 4-like [K10160]
- DDB1 (100468274): damage-specific DNA binding protein 1, 127kDa [K10610]
- JAK1 (100473460): Janus kinase 1 [K11217; EC 2.7.10.2]
- JAK3 (100474005): tyrosine-protein kinase JAK3-like [K11218; EC 2.7.10.2]
- TYK2 (100468422): tyrosine kinase 2 [K11219; EC 2.7.10.2]
- STAT1 (100474026): signal transducer and activator of transcription 1-like [K11220]
- STAT2 (100472167): signal transducer and activator of transcription 2-like [K11221]
- STAT4 (100471596): signal transducer and activator of transcription 4 [K11222]
- 100469683: signal transducer and activator of transcription 5A-like [K11223]
- STAT5B (100479246): signal transducer and activator of transcription 5B-like [K11224]
- STAT6 (100476198): signal transducer and activator of transcription 6, interleukin-4 induced [K11225]
- DDX3X (100464548): DEAD (Asp-Glu-Ala-Asp) box polypeptide 3, X-linked [K11594; EC 5.6.2.7]
- EGR2 (100479556): E3 SUMO-protein ligase EGR2 isoform X2 [K12496]
- EGR3 (100471334): early growth response protein 3 isoform X1 [K12497]
- RIGI (100469453): probable ATP-dependent RNA helicase DDX58-like [K12646; EC 5.6.2.6]
- IFIH1 (100467176): interferon induced with helicase C domain 1 [K12647; EC 5.6.2.6]
- MAVS (100482674): mitochondrial antiviral-signaling protein-like [K12648]
- TGFB1 (100470703): transforming growth factor beta-1 proprotein isoform X1 [K13375]
- TGFB2 (100463584): transforming growth factor beta-2-like [K13376]
- TGFB3 (100475861): transforming growth factor beta-3-like [K13377]
- SLC10A1 (100471507): sodium\/bile acid cotransporter [K14341]
- VDAC3 (100470763): voltage-dependent anion-selective channel protein 3-like [K15041]
- YWHAB (100466234): 14-3-3 protein beta/alpha-like [K16197]
- YWHAQ (100483021): 14-3-3 protein theta-like [K16197]
- YWHAZ (100484483): 14-3-3 protein zeta/delta-like [K16197]
- E2F1 (117795744): transcription factor E2F1 [K17454]
- SMAD3 (100479304): mothers against decapentaplegic homolog 3-like [K23605]
